Glycosylphosphatidylinositol-anchor biosynthesis in Aquila chrysaetos chrysaetos

Class: Glycolipid biosynthesis. Proteins placed by automatic annotation (unreviewed entries).

Member: N-acetylglucosaminylphosphatidylinositol deacetylase (EC 3.5.1.89). Genes: PIGL (A0A663FF06)
  a 6-(N-acetyl-alpha-D-glucosaminyl)-1-(1,2-diacyl-sn-glycero-3-phospho)-1D-myo-inositol + H2O = a 6-(alpha-D-glucosaminyl)-1-(1,2-diacyl-sn-glycero-3-phospho)-1D-myo-inositol + acetate [RHEA:11660]
Member: phosphatidylinositol N-acetylglucosaminyltransferase (EC 2.4.1.198). Genes: PIGA (A0A663EP98)
  a 1,2-diacyl-sn-glycero-3-phospho-(1D-myo-inositol) + UDP-N-acetyl-alpha-D-glucosamine = a 6-(N-acetyl-alpha-D-glucosaminyl)-1-(1,2-diacyl-sn-glycero-3-phospho)-1D-myo-inositol + UDP + H(+) [RHEA:14789]
Other members. Genes: PIGC (A0A663DMJ6), PIGU (A0A663DYM9), PIGH (A0A663E1H5), PIGK (A0A663E200), PIGX (A0A663E825), PIGP (A0A663EC23), PIGW (A0A663EEV5), PIGM (A0A663ELT7), PIGV (A0A663EQB8), PIGF (A0A663ET06), PIGS (A0A663F094), PIGN (A0A663FBA8), FANCG (A0A663FBS6), ENSACCG00020015483.1 (A0A663FCI8)
